MapMan bin: RNA biosynthesis > RNA polymerase III-dependent transcription > TFIIIf transcription factor heterodimer > small subunit
Species: Cucumis sativus L.
Database: MapMan bin assignment (PLAZA 5.0)
Identifier: 15.4.6.1
Parent bin: RNA biosynthesis > RNA polymerase III-dependent transcription > TFIIIf transcription factor heterodimer

Genes assigned to this bin (1):
- CsaV3_4G005180
